A KEGG organism pathway
Organism: Streptomyces microflavus (Prokaryotes > Bacteria > Actinomycetota > Streptomyces)
Derived from the reference map by orthology, which does not show that the pathway is active here.

## Reaction sequence 1
(1) L-Glutamate => L-Glutamyl-tRNA(Glu). tRNA(Glu) + L-Glutamate + ATP <=> L-Glutamyl-tRNA(Glu) + Diphosphate + AMP (R05578, EC 6.1.1.17). Catalysed by glutamyl-tRNA synthetase: SFUL_5439, SFUL_3198.
(2) L-Glutamyl-tRNA(Glu) => (S)-4-Amino-5-oxopentanoate. L-Glutamyl-tRNA(Glu) + NADPH + H+ <=> (S)-4-Amino-5-oxopentanoate + tRNA(Glu) + NADP+ (R04109, EC 1.2.1.70). Catalysed by glutamyl-tRNA reductase: SFUL_2994.
(3) (S)-4-Amino-5-oxopentanoate => 5-Aminolevulinate. 5-Aminolevulinate <=> (S)-4-Amino-5-oxopentanoate (R02272, EC 5.4.3.8). Catalysed by glutamate-1-semialdehyde 2,1-aminomutase: SFUL_2965.
(4) 5-Aminolevulinate => Porphobilinogen. 2 5-Aminolevulinate <=> Porphobilinogen + 2 H2O (R00036, EC 4.2.1.24). Catalysed by porphobilinogen synthase: SFUL_2991.
(5) Porphobilinogen => Hydroxymethylbilane. 4 Porphobilinogen + H2O <=> Hydroxymethylbilane + 4 Ammonia (R00084, EC 2.5.1.61). Catalysed by hydroxymethylbilane synthase: SFUL_2993.
(6) Hydroxymethylbilane => Uroporphyrinogen III. Hydroxymethylbilane <=> Uroporphyrinogen III + H2O (R03165, EC 4.2.1.75). Catalysed by uroporphyrinogen-III synthase: SFUL_2560; uroporphyrinogen III methyltransferase / synthase: SFUL_2992.
(7) Uroporphyrinogen III => Coproporphyrinogen III. Uroporphyrinogen III <=> Coproporphyrinogen III + 4 CO2 (R03197, EC 4.1.1.37). Catalysed by uroporphyrinogen decarboxylase: SFUL_5994.
(8) Coproporphyrinogen III => Protoporphyrinogen IX. Coproporphyrinogen III + 2 S-Adenosyl-L-methionine <=> Protoporphyrinogen IX + 2 CO2 + 2 L-Methionine + 2 5'-Deoxyadenosine (R06895, EC 1.3.98.3). Catalysed by oxygen-independent coproporphyrinogen III oxidase: SFUL_6543.
(9) Protoporphyrinogen IX => Protoporphyrin. Protoporphyrinogen IX + 3 Oxygen <=> Protoporphyrin + 3 Hydrogen peroxide (R03222, EC 1.3.3.4). Catalysed by protoporphyrinogen/coproporphyrinogen III oxidase: SFUL_5280, SFUL_5997.
(10) Protoporphyrin => Heme. Protoporphyrin + Fe2+ <=> Heme + 2 H+ (R00310, EC 4.98.1.1). Catalysed by protoporphyrin/coproporphyrin ferrochelatase: SFUL_5765.

## Reaction sequence 2
(1) Cob(II)yrinate a,c diamide => Adenosyl cobyrinate a,c diamide. 2 ATP + 2 Cob(II)yrinate a,c diamide + [Reduced NADPH---hemoprotein reductase] <=> 2 Triphosphate + 2 Adenosyl cobyrinate a,c diamide + [Oxidized NADPH---hemoprotein reductase] (R12184, EC 2.5.1.17). Catalysed by cob(I)alamin adenosyltransferase: SFUL_5179; cob(I)alamin adenosyltransferase: SFUL_1427.
(2) Adenosyl cobyrinate a,c diamide => Adenosyl cobyrinate hexaamide. Adenosyl cobyrinate a,c diamide + 4 L-Glutamine + 4 ATP + 4 H2O <=> Adenosyl cobyrinate hexaamide + 4 L-Glutamate + 4 Orthophosphate + 4 ADP (R05225, EC 6.3.5.10). Catalysed by adenosylcobyric acid synthase: SFUL_1425.
(3) Adenosyl cobyrinate hexaamide => Adenosyl cobinamide. ATP + Adenosyl cobyrinate hexaamide + (R)-1-Aminopropan-2-ol <=> ADP + Orthophosphate + Adenosyl cobinamide (R07302, EC 6.3.1.10). Catalysed by adenosylcobinamide-phosphate synthase: SFUL_1424.
(4) Adenosyl cobinamide => Adenosyl cobinamide phosphate. Adenosyl cobinamide + ATP <=> Adenosyl cobinamide phosphate + ADP (R05221, EC 2.7.1.156). Catalysed by adenosylcobinamide kinase / adenosylcobinamide-phosphate guanylyltransferase: SFUL_1742. Alternatively: Adenosyl cobinamide + GTP <=> Adenosyl cobinamide phosphate + GDP (R06558, EC 2.7.1.156). Catalysed by adenosylcobinamide kinase / adenosylcobinamide-phosphate guanylyltransferase: SFUL_1742.
* Alternative to steps 3-4: Adenosyl cobyrinate hexaamide => Adenosyl cobinamide phosphate. Adenosyl cobyrinate hexaamide + D-1-Aminopropan-2-ol O-phosphate + ATP <=> Adenosyl cobinamide phosphate + ADP + Orthophosphate (R06529, EC 6.3.1.10). Catalysed by adenosylcobinamide-phosphate synthase: SFUL_1424.
(5) Adenosyl cobinamide phosphate => Adenosine-GDP-cobinamide. Adenosyl cobinamide phosphate + GTP <=> Adenosine-GDP-cobinamide + Diphosphate (R05222, EC 2.7.7.62). Catalysed by adenosylcobinamide kinase / adenosylcobinamide-phosphate guanylyltransferase: SFUL_1742.
(6) New starting compound: Dimethylbenzimidazole => N1-(5-Phospho-alpha-D-ribosyl)-5,6-dimethylbenzimidazole. Nicotinate D-ribonucleotide + Dimethylbenzimidazole <=> Nicotinate + N1-(5-Phospho-alpha-D-ribosyl)-5,6-dimethylbenzimidazole + H+ (R04148, EC 2.4.2.21). Catalysed by nicotinate-nucleotide--dimethylbenzimidazole phosphoribosyltransferase: SFUL_1743, SFUL_1069.
(7) N1-(5-Phospho-alpha-D-ribosyl)-5,6-dimethylbenzimidazole => alpha-Ribazole. N1-(5-Phospho-alpha-D-ribosyl)-5,6-dimethylbenzimidazole + H2O <=> alpha-Ribazole + Orthophosphate (R04594, EC 3.1.3.73). Catalysed by ribonuclease H / adenosylcobalamin/alpha-ribazole phosphatase: SFUL_1878.
(8) Adenosine-GDP-cobinamide + alpha-Ribazole => Cobamide coenzyme. Cobamide coenzyme + GMP <=> Adenosine-GDP-cobinamide + alpha-Ribazole (R05223, EC 2.7.8.26). Catalysed by adenosylcobinamide-GDP ribazoletransferase: SFUL_1747.

## Reaction sequence 3
(1) L-Glutamyl-tRNA(Glu) => (S)-4-Amino-5-oxopentanoate. Reaction R04109 (SFUL_2994), as in step 2 of reaction sequence 1.
(2) (S)-4-Amino-5-oxopentanoate => 5-Aminolevulinate. Reaction R02272 (SFUL_2965), as in step 3 of reaction sequence 1.
(3) 5-Aminolevulinate => Porphobilinogen. Reaction R00036 (SFUL_2991), as in step 4 of reaction sequence 1.
(4) Porphobilinogen => Hydroxymethylbilane. Reaction R00084 (SFUL_2993), as in step 5 of reaction sequence 1.
(5) Hydroxymethylbilane => Uroporphyrinogen III. Reaction R03165 (SFUL_2560, SFUL_2992), as in step 6 of reaction sequence 1.
(6) Uroporphyrinogen III => Coproporphyrinogen III. Reaction R03197 (SFUL_5994), as in step 7 of reaction sequence 1.
(7) Coproporphyrinogen III => Coproporphyrin III. Coproporphyrinogen III + 3 Oxygen <=> Coproporphyrin III + 3 Hydrogen peroxide (R04178, EC 1.3.3.15). Catalysed by protoporphyrinogen/coproporphyrinogen III oxidase: SFUL_5280, SFUL_5997.
(8) Coproporphyrin III => Fe-coproporphyrin III. Fe-coproporphyrin III + 2 H+ <=> Coproporphyrin III + Fe2+ (R11329, EC 4.99.1.9). Catalysed by protoporphyrin/coproporphyrin ferrochelatase: SFUL_5765.
(9) Fe-coproporphyrin III => Heme. Fe-coproporphyrin III + 2 Hydrogen peroxide <=> Heme + 2 CO2 + 4 H2O (R11522, EC 1.3.98.5). Catalysed by hydrogen peroxide-dependent heme synthase: SFUL_5998.

## Reaction sequence 4
(1) L-Glutamyl-tRNA(Glu) => (S)-4-Amino-5-oxopentanoate. Reaction R04109 (SFUL_2994), as in step 2 of reaction sequence 1.
(2) (S)-4-Amino-5-oxopentanoate => 5-Aminolevulinate. Reaction R02272 (SFUL_2965), as in step 3 of reaction sequence 1.
(3) 5-Aminolevulinate => Porphobilinogen. Reaction R00036 (SFUL_2991), as in step 4 of reaction sequence 1.
(4) Porphobilinogen => Hydroxymethylbilane. Reaction R00084 (SFUL_2993), as in step 5 of reaction sequence 1.
(5) Hydroxymethylbilane => Uroporphyrinogen III. Reaction R03165 (SFUL_2560, SFUL_2992), as in step 6 of reaction sequence 1.
(6) Uroporphyrinogen III => Precorrin 2. 2 S-Adenosyl-L-methionine + Uroporphyrinogen III <=> 2 S-Adenosyl-L-homocysteine + Precorrin 2 (R03194, EC 2.1.1.107). Catalysed by uroporphyrin-III C-methyltransferase / precorrin-2 dehydrogenase / sirohydrochlorin ferrochelatase: SFUL_1068; uroporphyrinogen III methyltransferase / synthase: SFUL_2992.
(7) Precorrin 2 => Sirohydrochlorin. Precorrin 2 + NAD+ <=> Sirohydrochlorin + NADH + H+ (R03947, EC 1.3.1.76). Catalysed by uroporphyrin-III C-methyltransferase / precorrin-2 dehydrogenase / sirohydrochlorin ferrochelatase: SFUL_1068.
(8) Sirohydrochlorin => Siroheme. Siroheme + 2 H+ <=> Fe2+ + Sirohydrochlorin (R02864, EC 4.99.1.4). Catalysed by uroporphyrin-III C-methyltransferase / precorrin-2 dehydrogenase / sirohydrochlorin ferrochelatase: SFUL_1068.

## Reaction sequence 5
(1) Uroporphyrinogen III => Precorrin 2. Reaction R03194 (SFUL_1068, SFUL_2992), as in step 6 of reaction sequence 4.
(2) Precorrin 2 => Precorrin 3A. S-Adenosyl-L-methionine + Precorrin 2 <=> S-Adenosyl-L-homocysteine + Precorrin 3A + H+ (R03948, EC 2.1.1.130). Catalysed by precorrin-2 C20-methyltransferase / precorrin-3B C17-methyltransferase: SFUL_3818.
(3) Precorrin 3A => Precorrin 3B. Precorrin 3A + Oxygen + NADH + H+ <=> Precorrin 3B + NAD+ + H2O (R05217, EC 1.14.13.83). Catalysed by precorrin-3B synthase: SFUL_3820.
(4) Precorrin 3B => Precorrin 4. S-Adenosyl-L-methionine + Precorrin 3B <=> S-Adenosyl-L-homocysteine + Precorrin 4 (R05180, EC 2.1.1.131). Catalysed by precorrin-2 C20-methyltransferase / precorrin-3B C17-methyltransferase: SFUL_3818.
(5) Precorrin 4 => Precorrin 5. S-Adenosyl-L-methionine + Precorrin 4 <=> S-Adenosyl-L-homocysteine + Precorrin 5 (R05181, EC 2.1.1.133). Catalysed by precorrin-4/cobalt-precorrin-4 C11-methyltransferase: SFUL_3806.
(6) Precorrin 5 => Precorrin 6X. Precorrin 6X + Acetate + S-Adenosyl-L-homocysteine <=> Precorrin 5 + S-Adenosyl-L-methionine + H2O (R05219, EC 2.1.1.152). Catalysed by precorrin-6A synthase: SFUL_6267.
(7) Precorrin 6X => Precorrin 6Y. Precorrin 6Y + NADP+ <=> Precorrin 6X + NADPH + H+ (R05150, EC 1.3.1.54). Catalysed by precorrin-6A/cobalt-precorrin-6A reductase: SFUL_3817.
(8) Precorrin 6Y => Precorrin 8X. 2 S-Adenosyl-L-methionine + Precorrin 6Y <=> 2 S-Adenosyl-L-homocysteine + Precorrin 8X + CO2 (R05149, EC 2.1.1.132). Catalysed by precorrin-6B C5,15-methyltransferase / cobalt-precorrin-6B C5,C15-methyltransferase: SFUL_3805, SFUL_1070.
(9) Precorrin 8X <=> Hydrogenobyrinate (R05177, EC 5.4.99.61). Catalysed by precorrin-8X/cobalt-precorrin-8 methylmutase: SFUL_3819.
(10) Hydrogenobyrinate => Hydrogenobyrinate a,c diamide. Hydrogenobyrinate + 2 L-Glutamine + 2 ATP + 2 H2O <=> Hydrogenobyrinate a,c diamide + 2 Orthophosphate + 2 L-Glutamate + 2 ADP (R05224, EC 6.3.5.9). Catalysed by cobyrinic acid a,c-diamide synthase: SFUL_1428.
(11) Hydrogenobyrinate a,c diamide => Cob(II)yrinate a,c diamide. Hydrogenobyrinate a,c diamide + Cobalt ion + ATP + H2O <=> Cob(II)yrinate a,c diamide + Orthophosphate + ADP + H+ (R05227, EC 6.6.1.2). Catalysed by cobaltochelatase CobN: SFUL_3821.

## Further reactions
* Cobalt-sirohydrochlorin => Cobalt-factor III. Cobalt-sirohydrochlorin + S-Adenosyl-L-methionine <=> Cobalt-factor III + S-Adenosyl-L-homocysteine (R05808, EC 2.1.1.151). Catalysed by precorrin-2 C20-methyltransferase / precorrin-3B C17-methyltransferase: SFUL_3818.
* Cobalt-precorrin 4 => Cobalt-precorrin 5A. Cobalt-precorrin 4 + S-Adenosyl-L-methionine <=> Cobalt-precorrin 5A + S-Adenosyl-L-homocysteine (R05810, EC 2.1.1.271). Catalysed by precorrin-4/cobalt-precorrin-4 C11-methyltransferase: SFUL_3806.
* Cobalt-precorrin 5B => Cobalt-precorrin 6. Cobalt-precorrin 5B + S-Adenosyl-L-methionine <=> Cobalt-precorrin 6 + S-Adenosyl-L-homocysteine (R07773, EC 2.1.1.195). Catalysed by cobalt-precorrin-5B (C1)-methyltransferase: SFUL_3816.
* Cobalt-precorrin 6 => Cobalt-dihydro-precorrin 6. Cobalt-precorrin 6 + NADH + H+ <=> Cobalt-dihydro-precorrin 6 + NAD+ (R05812, EC 1.3.1.106). Catalysed by precorrin-6A/cobalt-precorrin-6A reductase: SFUL_3817.
* Cobalt-dihydro-precorrin 6 => Cobalt-precorrin 7. Cobalt-dihydro-precorrin 6 + S-Adenosyl-L-methionine <=> Cobalt-precorrin 7 + S-Adenosyl-L-homocysteine + CO2 (R07774, EC 2.1.1.196). Catalysed by precorrin-6B C5,15-methyltransferase / cobalt-precorrin-6B C5,C15-methyltransferase: SFUL_3805, SFUL_1070.
* Cobalt-precorrin 7 => Cobalt-precorrin 8. Cobalt-precorrin 7 + S-Adenosyl-L-methionine <=> Cobalt-precorrin 8 + S-Adenosyl-L-homocysteine (R07775, EC 2.1.1.289). Catalysed by precorrin-6B C5,15-methyltransferase / cobalt-precorrin-6B C5,C15-methyltransferase: SFUL_3805, SFUL_1070.
* Cobalt-precorrin 8 <=> Cobyrinate (R05814, EC 5.4.99.60). Catalysed by precorrin-8X/cobalt-precorrin-8 methylmutase: SFUL_3819.
* Cobyrinate => Cob(II)yrinate a,c diamide. Cobyrinate + 2 L-Glutamine + 2 ATP + 2 H2O <=> Cob(II)yrinate a,c diamide + 2 L-Glutamate + 2 ADP + 2 Orthophosphate (R05815, EC 6.3.5.11). Catalysed by cobyrinic acid a,c-diamide synthase: SFUL_1428.
* Cob(I)yrinate a,c diamide => Adenosyl cobyrinate a,c diamide. Cob(I)yrinate a,c diamide + ATP <=> Adenosyl cobyrinate a,c diamide + Triphosphate (R05220, EC 2.5.1.17). Catalysed by cob(I)alamin adenosyltransferase: SFUL_5179; cob(I)alamin adenosyltransferase: SFUL_1427.
* Uroporphyrinogen I => Coproporphyrinogen I. Uroporphyrinogen I <=> Coproporphyrinogen I + 4 CO2 (R04972, EC 4.1.1.37). Catalysed by uroporphyrinogen decarboxylase: SFUL_5994.
* Protoporphyrin => Magnesium protoporphyrin. ATP + Protoporphyrin + Magnesium cation + H2O <=> ADP + Orthophosphate + Magnesium protoporphyrin + 2 H+ (R03877, EC 6.6.1.1). Catalysed by magnesium chelatase subunit D: SFUL_1426.
* Fe2+ => Fe3+. Oxygen + 4 Fe2+ + 4 H+ <=> 4 Fe3+ + 2 H2O (R00078, EC 1.16.3.1). Catalysed by bacterioferritin: SFUL_1689; multicopper oxidase: SFUL_1827.
* Biliverdin => Bilirubin. Bilirubin + Oxidised coenzyme F420-(gamma-Glu)n <=> Biliverdin + Reduced coenzyme F420-(gamma-Glu)n (R12481, EC 1.3.98.-). Catalysed by F420H(2)-dependent biliverdin reductase: SFUL_3282.
* Heme => Heme O. Heme + H2O + trans,trans-Farnesyl diphosphate <=> Heme O + Diphosphate (R07411, EC 2.5.1.141). Catalysed by heme o synthase: SFUL_1490.
* Heme O => Heme A. Heme O + H2O + 2 Acceptor <=> Heme A + 2 Reduced acceptor (R07412, EC 1.17.99.9). Catalysed by heme a synthase: SFUL_1488.
* Heme => Biliverdin + Fe2+. Heme + 6 Reduced ferredoxin + 3 Oxygen + 6 H+ <=> Biliverdin + Fe2+ + CO + 6 Oxidized ferredoxin + 3 H2O (R11579, EC 1.14.15.20). Catalysed by heme oxygenase (biliverdin-producing, ferredoxin): SFUL_1847.
* Cob(I)alamin => Cobamide coenzyme. ATP + Cob(I)alamin <=> Triphosphate + Cobamide coenzyme (R01492, EC 2.5.1.17). Catalysed by cob(I)alamin adenosyltransferase: SFUL_5179; cob(I)alamin adenosyltransferase: SFUL_1427.
* Cobinamide => Adenosyl cobinamide. ATP + Cobinamide <=> Triphosphate + Adenosyl cobinamide (R07268, EC 2.5.1.17). Catalysed by cob(I)alamin adenosyltransferase: SFUL_5179; cob(I)alamin adenosyltransferase: SFUL_1427.

The pathway described above: Porphyrin metabolism - Streptomyces microflavus
KEGG pathway sfi00860
Class: Metabolism > Metabolism of cofactors and vitamins

Porphyrins are a group of chemical compounds with the backbone ring structure consisting of four linked pyrrole units. Metal complexes of porphyrins, as well as those of corrinoids with the one-carbon shorter ring structure, play important biological roles. They include iron-containing heme, magnesium-containing chlorophyll, nickel-containing coenzyme F430 and cobalt-containing cobamide (such as vitamin B12 coenzyme) as shown in this map.

## Modules complete in this genome
* Heme biosynthesis, plants and bacteria, glutamate => heme (M00121)
* Cobalamin biosynthesis, cobyrinate a,c-diamide => cobalamin (M00122)
* Siroheme biosynthesis, glutamyl-tRNA => siroheme (M00846)
* Heme biosynthesis, bacteria, glutamyl-tRNA => coproporphyrin III => heme (M00926)
